Multi-process regulation > phosphatidylinositol and inositol phosphate system > degradation > myo-inositol-1-phosphate phosphatase
Cucumis sativus, MapMan bin assignment (MapMan store resource 536)

Identifier: 27.6.2.1
Parent bin: Multi-process regulation > phosphatidylinositol and inositol phosphate system > degradation

Genes assigned to this bin (2):
- csav3_1g017100
- csav3_6g048460
